Organism: Nocardioides luteus. Proteins placed by automatic annotation (unreviewed entries).

Other members. Genes: UG56_018070 (A0A1J4N1A9)

Pathway: acetoin degradation (ketone degradation) in Nocardioides luteus.
